# External stimuli response > symbiont > lipid biosynthesis > palmitoyl-ACP thioesterase (FatM)

Organism: Sorghum bicolor
Source: MapMan bin assignment (PLAZA 5.0)

Genes assigned to this bin (1):
- LOC8070296 (palmitoyl-acyl carrier protein thioesterase, chloroplastic)

Identifier: 26.10.3.1
Parent bin: External stimuli response > symbiont > lipid biosynthesis
